# Terpenoid backbone biosynthesis - Pseudomonas nanhaiensis
KEGG pathway pnn00900
Organism: Pseudomonas nanhaiensis (Prokaryotes > Bacteria > other Gammaproteobacteria > Halopseudomonas)
The steps and any description are KEGG's general ones. This genome's genes are matched to them by orthology.
Only part of this genome's gene assignments is listed here.
Class: Metabolism > Metabolism of terpenoids and polyketides

C5 isoprenoid biosynthesis, non-mevalonate pathway (module M00096, complete in this genome)
(1) D-Glyceraldehyde 3-phosphate + Pyruvate <=> 1-Deoxy-D-xylulose 5-phosphate. Pyruvate + D-Glyceraldehyde 3-phosphate <=> 1-Deoxy-D-xylulose 5-phosphate + CO2 (R05636, EC 2.2.1.7). Catalysed by 1-deoxy-D-xylulose-5-phosphate synthase: dxs (KEM63_15110).
(2) 1-Deoxy-D-xylulose 5-phosphate => 2-C-Methyl-D-erythritol 4-phosphate. 2-C-Methyl-D-erythritol 4-phosphate + NADP+ <=> 1-Deoxy-D-xylulose 5-phosphate + NADPH + H+ (R05688, EC 1.1.1.267). Catalysed by 1-deoxy-D-xylulose-5-phosphate reductoisomerase: ispC (KEM63_12825).
(3) 2-C-Methyl-D-erythritol 4-phosphate => 4-(Cytidine 5'-diphospho)-2-C-methyl-D-erythritol. 2-C-Methyl-D-erythritol 4-phosphate + CTP <=> 4-(Cytidine 5'-diphospho)-2-C-methyl-D-erythritol + Diphosphate (R05633, EC 2.7.7.60). Catalysed by 2-C-methyl-D-erythritol 4-phosphate cytidylyltransferase: ispD (KEM63_12745).
(4) 4-(Cytidine 5'-diphospho)-2-C-methyl-D-erythritol => 2-Phospho-4-(cytidine 5'-diphospho)-2-C-methyl-D-erythritol. 4-(Cytidine 5'-diphospho)-2-C-methyl-D-erythritol + ATP <=> 2-Phospho-4-(cytidine 5'-diphospho)-2-C-methyl-D-erythritol + ADP (R05634, EC 2.7.1.148). Catalysed by 4-diphosphocytidyl-2-C-methyl-D-erythritol kinase: ispE (KEM63_14155).
(5) 2-Phospho-4-(cytidine 5'-diphospho)-2-C-methyl-D-erythritol => 2-C-Methyl-D-erythritol 2,4-cyclodiphosphate. 2-Phospho-4-(cytidine 5'-diphospho)-2-C-methyl-D-erythritol <=> 2-C-Methyl-D-erythritol 2,4-cyclodiphosphate + CMP (R05637, EC 4.6.1.12). Catalysed by 2-C-methyl-D-erythritol 2,4-cyclodiphosphate synthase: ispF (KEM63_04790).
(6) 2-C-Methyl-D-erythritol 2,4-cyclodiphosphate => 1-Hydroxy-2-methyl-2-butenyl 4-diphosphate. 2-C-Methyl-D-erythritol 2,4-cyclodiphosphate + 2 Reduced ferredoxin <=> 1-Hydroxy-2-methyl-2-butenyl 4-diphosphate + H2O + 2 Oxidized ferredoxin (R08689, EC 1.17.7.1). Catalysed by (E)-4-hydroxy-3-methylbut-2-enyl-diphosphate synthase: ispG (KEM63_03030). Alternatively: 1-Hydroxy-2-methyl-2-butenyl 4-diphosphate + H2O + Oxidized flavodoxin <=> 2-C-Methyl-D-erythritol 2,4-cyclodiphosphate + Reduced flavodoxin (R10859, EC 1.17.7.3). Catalysed by (E)-4-hydroxy-3-methylbut-2-enyl-diphosphate synthase: ispG.
(7) 1-Hydroxy-2-methyl-2-butenyl 4-diphosphate => Isopentenyl diphosphate. 1-Hydroxy-2-methyl-2-butenyl 4-diphosphate + 2 Reduced ferredoxin + 2 H+ <=> Isopentenyl diphosphate + 2 Oxidized ferredoxin + H2O (R05884, EC 1.17.7.4). Catalysed by 4-hydroxy-3-methylbut-2-en-1-yl diphosphate reductase: ispH (KEM63_03425).
(8) Isopentenyl diphosphate <=> Dimethylallyl diphosphate (R01123, EC 5.3.3.2). Catalysed by isopentenyl-diphosphate Delta-isomerase: fni (KEM63_01745).

C10-C20 isoprenoid biosynthesis, bacteria (module M00364, complete in this genome)
(1) Dimethylallyl diphosphate + Isopentenyl diphosphate => Geranyl diphosphate. Dimethylallyl diphosphate + Isopentenyl diphosphate <=> Diphosphate + Geranyl diphosphate (R01658, EC 2.5.1.1). Catalysed by farnesyl diphosphate synthase: KEM63_01740; geranylgeranyl diphosphate synthase, type II: ispA (KEM63_15105).
(2) Geranyl diphosphate + Isopentenyl diphosphate => trans,trans-Farnesyl diphosphate. Geranyl diphosphate + Isopentenyl diphosphate <=> Diphosphate + trans,trans-Farnesyl diphosphate (R02003, EC 2.5.1.10). Catalysed by farnesyl diphosphate synthase: KEM63_01740; geranylgeranyl diphosphate synthase, type II: ispA.
(3) trans,trans-Farnesyl diphosphate + Isopentenyl diphosphate => Geranylgeranyl diphosphate. trans,trans-Farnesyl diphosphate + Isopentenyl diphosphate <=> Diphosphate + Geranylgeranyl diphosphate (R02061, EC 2.5.1.29). Catalysed by geranylgeranyl diphosphate synthase, type II: ispA.

Further reactions
  Acetyl-CoA <=> Acetoacetyl-CoA. 2 Acetyl-CoA <=> CoA + Acetoacetyl-CoA (R00238, EC 2.3.1.9). Catalysed by acetyl-CoA C-acetyltransferase: KEM63_02830, KEM63_05435, bktB (KEM63_08350), KEM63_14395.
  trans-Anhydromevalonate 5-phosphate => Isopentenyl phosphate. trans-Anhydromevalonate 5-phosphate <=> Isopentenyl phosphate + CO2 (R12895, EC 4.1.1.126). Catalysed by flavin prenyltransferase: KEM63_04085.
  1-Hydroxy-2-methyl-2-butenyl 4-diphosphate => Dimethylallyl diphosphate. Dimethylallyl diphosphate + 2 Oxidized ferredoxin + H2O <=> 1-Hydroxy-2-methyl-2-butenyl 4-diphosphate + 2 Reduced ferredoxin + 2 H+ (R08210, EC 1.17.7.4). Catalysed by 4-hydroxy-3-methylbut-2-en-1-yl diphosphate reductase: ispH.
  trans,trans-Farnesyl diphosphate => di-trans,poly-cis-Undecaprenyl diphosphate. trans,trans-Farnesyl diphosphate + 8 Isopentenyl diphosphate <=> di-trans,poly-cis-Undecaprenyl diphosphate + 8 Diphosphate (R06447, EC 2.5.1.31). Catalysed by undecaprenyl diphosphate synthase: uppS (KEM63_12835).
  trans,trans-Farnesyl diphosphate => all-trans-Octaprenyl diphosphate. trans,trans-Farnesyl diphosphate + 5 Isopentenyl diphosphate <=> all-trans-Octaprenyl diphosphate + 5 Diphosphate (R09248, EC 2.5.1.90). Catalysed by octaprenyl-diphosphate synthase: KEM63_03370.

Modules complete in this genome
  C10-C20 isoprenoid biosynthesis, bacteria (M00364)
  C5 isoprenoid biosynthesis, non-mevalonate pathway (M00096)
